biotin biosynthesis from 8-amino-7-oxononanoate I

Organism: Eutrema salsugineum
Source: EsalsugineumCyc enzyme list, placed on PMN pathways by enzyme name (computationally predicted pathway/genome database)

Reactions in order:
1. S-adenosyl-L-methionine + (8S)-8-amino-7-oxononanoate <=> S-adenosyl-4-methylsulfanyl-2-oxobutanoate + (7R,8S)-diaminononanoate (EC 2.6.1.62; DAPASYN-RXN)
   enzyme: 7,8-diaminopelargonic acid synthase, encoded by THHALV10012677M.G
2. (7R,8S)-diaminononanoate + CO2 + ATP => dethiobiotin + phosphate + ADP + 3 H+ (EC 6.3.3.3; DETHIOBIOTIN-SYN-RXN)
   enzyme: dethiobiotin synthetase, encoded by THHALV10012677M.G
3. 2 S-adenosyl-L-methionine + a sulfurated [sulfur carrier] + dethiobiotin + 2 reduced [2Fe-2S] ferredoxin => an unsulfurated [sulfur carrier] + biotin + 2 5'-deoxyadenosine + 2 L-methionine + 2 oxidized [2Fe-2S] ferredoxin (EC 2.8.1.6; 2.8.1.6-RXN)
   enzyme: biotin synthase, encoded by THHALV10029400M.G, THHALV10029287M.G, THHALV10013379M.G, THHALV10004176M.G, THHALV10026290M.G, THHALV10001495M.G

Genes (7): THHALV10012677M.G, THHALV10029400M.G, THHALV10029287M.G, THHALV10013379M.G, THHALV10004176M.G, THHALV10026290M.G, THHALV10001495M.G

Identifier: PWY0-1507
Synonyms: biotin biosynthesis from 7-keto-8-aminopelargonate
Pathway class: Biotin Biosynthesis
Linked pathways: (8S)-8-amino-7-oxononanoate -> 8-amino-7-oxononanoate biosynthesis I; (8S)-8-amino-7-oxononanoate -> 8-amino-7-oxononanoate biosynthesis I
Evidence in the reference record: experimental

Summary (from the reference record of this pathway):
General information: biotin is a water soluble, heterocyclic cofactor for a small number of enzymes that facilitate the transfer of CO2 during carboxylation, decarboxylation and transcarboxylation reactions involved in fatty acid and carbohydrate metabolism [PMID 11706201, 15012185]. The biotin-requiring enzymes identified so far (including acetyl-CoA carboxylase, CPLX-6021, propionyl-CoA carboxylase, and pyruvate carboxylase) play essential roles in cell metabolism [PMID 8676868]. Biotin may also have functions in metabolism other than its mere catalytic role as an enzyme cofactor. It has been shown that biotin also carries out non-catalytic functions in the expression of methylcrotonyl-CoA carboxylase in Arabidopsis biotin-auxotroph mutants, by modulating and regulating gene expression [PMID 12644697]. Biotin biosynthesis is found in plants, bacteria (see BIOTIN-SYNTHESIS-PWY) and certain fungi. Although animals and most fungi cannot synthesize their own biotin, a daily intake is required for normal growth and development [PMID 11322938]. The biotin biosynthetic pathway has been explored in detail in bacteria (BIOTIN-SYNTHESIS-PWY). The ongoing success in sequencing whole genomes from other organisms has provided evidence that the general steps in bacterial biotin synthesis are conserved in plants [PMID 11322938]. About this pathway: The biotin pathway has been investigated using biotin-auxotroph mutants of bacteria and Arabidopsis thaliana. In Arabidopsis it could be shown that two enzymes correspond to certain mutations bio1 which has been shown to encode the biotin biosynthetic enzyme 7, 8-diaminopelargonic acid aminotransferase [PMID 8676868] and bio2 which encodes for the biotin synthase [PMID 8680961]. Biotin synthase is regarded as a key enzyme of the pathway. Despite of extensive studies the catalytic mechanism of this last step remains enigmatic and all the components involved in the reaction are not known yet. The reaction involves the insertion of a sulfur atom between the C 6 and C 9 of the imidazolidone ring of dethiobiotin and requires S-adenosyl-methionine (AdoMet) and a physiological reduction system to assemble the thiophene ring of biotin [PMID 0009501126]. During the reaction a radical species is generated by the reductive cleavage of AdoMet to introduce sulfur into dethiobiotin [PMID 11322938, 12714594]. The source of the sulfur in plants is not yet established but it has been proposed that biotin synthase itself may act as immediate sulfur donor hence proposing that biotin synthase is a reactant as well as a catalyst [PMID 9920791]. However, the biotin synthase activity could be clearly demonstrated in Arabidopsis utilizing the synthase and accessory proteins from E. coli [PMID 11706201]. It has been shown that mitochondrial components are necessary for the function of the enzyme, acting similar to the flavodoxin reduction system found in E. coli. The mitochondrial components identified were adrenodoxin, adrenodoxin reductase and cystein desulfurase (Nfs1) which proved to be essential for the plant biotin synthase reaction and accommodates the cellular location of the enzyme [PMID 12714594]. While the plant pathway is very similar to the bacterial one, a stable intermediate (9-mercaptodethiobiotin) was identified from cell cultures of lavender which differs from the pathway found in bacterial cells [PMID 8223585]. This compound is involved in the last step in biotin biosynthesis. The reaction, catalyzed by biotin synthase, is very complex and not yet fully understood. Furthermore, biotin synthase is the only enzyme of the pathway which has been investigated in plants on the molecular level [PMID 8680961, 9428635, 11706201, 12714594]. The enzyme catalyzing the first committed step of the biotin biosynthesis, i.e. 8-amino-7-oxononanoate synthase (AtbioF) is localised in the cytosol and not in the mitochondrium as is the last enzyme of the pathway biotin synthase. That strongly indicates that this pathway is compartimentalized which is also in contrast to the bacterial variant [PMID 16299174]. This complex spatial organization of biotin metabolism is comparable to the tetrahydrofolate biosynthesis (tetrahydrofolate biosynthesis II), another vitamin synthesized only by plants and microorganisms.
